Pathway: Ubiquinone and other terpenoid-quinone biosynthesis - Flavobacterium acetivorans
KEGG pathway fav00130
Organism: Flavobacterium acetivorans (Prokaryotes > Bacteria > Bacteroidota > Flavobacterium)
The steps and any description are KEGG's general ones. This genome's genes are matched to them by orthology.
Only part of this genome's gene assignments is listed here.
Class: Metabolism > Metabolism of cofactors and vitamins

[Reactions]
  Isochorismate => 2-Succinyl-5-enolpyruvyl-6-hydroxy-3-cyclohexene-1-carboxylate. Isochorismate + 2-Oxoglutarate <=> 2-Succinyl-5-enolpyruvyl-6-hydroxy-3-cyclohexene-1-carboxylate + CO2 (R08165, EC 2.2.1.9). Catalysed by 2-succinyl-5-enolpyruvyl-6-hydroxy-3-cyclohexene-1-carboxylate synthase: menD (LNP19_10915).
  (1R,6R)-6-Hydroxy-2-succinylcyclohexa-2,4-diene-1-carboxylate => 2-Succinylbenzoate. 2-Succinylbenzoate + H2O <=> (1R,6R)-6-Hydroxy-2-succinylcyclohexa-2,4-diene-1-carboxylate (R04031, EC 4.2.1.113). Catalysed by o-succinylbenzoate synthase: LNP19_10975.
  2-Methoxy-6-all-trans-polyprenyl-1,4-benzoquinol => 5-Methoxy-2-methyl-3-(all-trans-polyprenyl)benzene-1,4-diol. S-Adenosyl-L-methionine + 2-Methoxy-6-all-trans-polyprenyl-1,4-benzoquinol <=> S-Adenosyl-L-homocysteine + 5-Methoxy-2-methyl-3-(all-trans-polyprenyl)benzene-1,4-diol (R09737, EC 2.1.1.201). Catalysed by demethylmenaquinone methyltransferase / 2-methoxy-6-polyprenyl-1,4-benzoquinol methylase: ubiE (LNP19_02645).
  1,4-Dihydroxy-2-naphthoate + all-trans-Polyprenyl diphosphate => Demethylmenaquinol. all-trans-Polyprenyl diphosphate + 1,4-Dihydroxy-2-naphthoate <=> Demethylmenaquinol + Diphosphate + CO2 (R10757, EC 2.5.1.74). Catalysed by 1,4-dihydroxy-2-naphthoate polyprenyltransferase: menA (LNP19_10955).
  Demethylmenaquinol => Menaquinol. Demethylmenaquinol + S-Adenosyl-L-methionine <=> Menaquinol + S-Adenosyl-L-homocysteine (R09736, EC 2.1.1.163). Catalysed by demethylmenaquinone methyltransferase / 2-methoxy-6-polyprenyl-1,4-benzoquinol methylase: ubiE.
  2-Polyprenyl-6-methoxy-1,4-benzoquinone + S-Adenosyl-L-methionine <=> 2-Polyprenyl-3-methyl-6-methoxy-1,4-benzoquinone + S-Adenosyl-L-homocysteine (R08774). Catalysed by demethylmenaquinone methyltransferase / 2-methoxy-6-polyprenyl-1,4-benzoquinol methylase: ubiE.
